One subsystem of EMBL GEMs Streptomyces glaucescens GLA O, a genome-scale metabolic model of Streptomyces glaucescens GLA O: 5 reactions and 3 genes.
The model file names no subsystems; reactions are grouped by the subsystem or pathway that their identifiers have in BiGG, VMH, KEGG or MetaCyc, so a group may be only a fragment of its pathway.

reaction | equation | compartment | EC | gene rule | PMID
4 hydroxyphenylacetate 3 monooxygenase FADH2 | Flavin adenine dinucleotide reduced + O2 + 4-Hydroxyphenylacetate => Flavin adenine dinucleotide oxidized + H2O + 3-4-Dihydroxyphenylacetate | cytosol | 1.14.14.9 | - | -
3 4 dihydroxyphenylacetate 2 3 dioxygenase | O2 + 3-4-Dihydroxyphenylacetate => H+ + 2-Hydroxy-5-carboxymethylmuconate-Semialdehyde | cytosol | 1.13.11.15 | - | -
4 carboxy 2 hydroxymuconate 6 semialdehyde dehydrogenase | H2O + Nicotinamide adenine dinucleotide + 2-Hydroxy-5-carboxymethylmuconate-Semialdehyde => 2 H+ + Nicotinamide adenine dinucleotide - reduced + 5-Carboxymethyl-2-hydroxymuconate | cytosol | 1.2.1.60 | WP_043498346.1 | -
5 carboxymethyl 2 hydroxymuconate delta isomerase | 5-Carboxymethyl-2-hydroxymuconate => 5-Carboxy-2-oxohept-3-enedioate | cytosol | 5.3.3.10 | - | -
5 carboxy 2 oxohept 3 enedioate decarboxylation | H+ + 5-Carboxy-2-oxohept-3-enedioate => CO2 + 2-Hydroxyhepta-2-4-dienedioate | cytosol | - | WP_043501160.1 or WP_063838858.1 | -

Subsystem: 4 hydroxyphenylacetate catabolism